Pathway: Wnt signaling pathway - Aquila chrysaetos chrysaetos (golden eagle)
KEGG pathway achc04310
Organism: Aquila chrysaetos chrysaetos (golden eagle) (Eukaryotes > Animals > Birds > Accipitriformes)
Projected from a reference pathway through KEGG orthologs, so not all of it need apply to this organism.
Class: Environmental Information Processing > Signal transduction

[Interactions and regulation (reference wiring, genes placed by orthology)]
RSPO1 group (RSPO1, RSPO2, RSPO3, RSPO4) is linked to LGR4/LGR5/LGR6 (relation type not given).
RSPO1 group inhibits RNF43 and ZNRF3.
ZNRF3 inhibits FZD2 group (FZD2, FZD3, FZD4, FZD8, FZD5, FZD6, FZD1, FZD7, FZD10, FZD9).
FZD2 group acts indirectly on DVL1/DVL3.
DVL1/DVL3 inhibits GSK3B.
DVL1/DVL3 binds CSNK2A1/CSNK2A2/115340318 [CSNK2A].
GSK3B binds 115340833 [FRAT2].
GSK3B inhibits CTNNB1 by phosphorylation.
115340833 [FRAT2] binds DVL1/DVL3.
CTNNB1 activates TCF7 group (TCF7, TCF7L1, TCF7L2, LEF1).
TCF7 group induces expression of MYC, JUN, CCND1/CCND2/CCND3, PPARD and MMP7.
RNF43 inhibits FZD2 group.
CER1 inhibits WNT2B group (WNT2B, WNT2, WNT3A, WNT3, WNT4, WNT5A, WNT5B, WNT6, WNT7A, WNT7B, WNT8A, WNT8B, WNT9A, WNT9B, WNT10A, WNT11, WNT16, WNT1, 115343886 [WNT4], 115333836 [WNT11]).
WNT2B group activates FZD2 group and LRP5/LRP6.
LRP5/LRP6 binds FZD2 group.
NOTUM inhibits WNT2B group.
SERPINF1 inhibits LRP5/LRP6.
SFRP1 group (SFRP1, SFRP2, FRZB, SFRP4, SFRP5) inhibits WNT2B group and FZD2 group.
CXXC4 inhibits DVL1/DVL3.
PRKACB binds PSEN1.
PRKACB inhibits GSK3B.
PRKACB phosphorylates CTNNB1.
PSEN1 activates CTNNB1.
CSNK1A1 binds AXIN1/AXIN2 and CTNNB1.
AXIN1/AXIN2 binds CSNK1E, DVL1/DVL3, GSK3B, APC/APC2/121232399 [APC] and CTNNB1.
APC/APC2/121232399 [APC] binds CTNNB1 and DVL1/DVL3.
LZTS2 inhibits CTNNB1.
MAP3K7 phosphorylates NLK.
NLK inhibits TCF7 group by phosphorylation.
SIRT1 inhibits CTNNB1.
CHD8 inhibits CTNNB1.
RUVBL1 binds TCF7 group and CTNNB1.
SMAD4/115345300 [SMAD4] activates TCF7 group.
CREBBP/EP300 binds TCF7 group.
WIF1 inhibits WNT2B group.
DKK2/DKK1 inhibits LRP5/LRP6.
SOST inhibits LRP5/LRP6.
BAMBI activates LRP5/LRP6 and FZD2 group by binding.
BAMBI activates DVL1/DVL3.
APCDD1L/APCDD1 inhibits WNT2B group and LRP5/LRP6.
NKD1 activates DVL1/DVL3.
NKD1 inhibits DVL1/DVL3.
DVL1/DVL3 acts indirectly on RAC1/RAC2/RAC3.
DVL1/DVL3 binds VANGL1/VANGL2 and PRICKLE1/PRICKLE2.
PRICKLE1/PRICKLE2 binds VANGL1/VANGL2.
RAC1/RAC2/RAC3 activates MAPK9/MAPK10/MAPK8.
SENP2 inhibits DVL1/DVL3.
TP53 acts indirectly on SIAH1.
SIAH1 binds CACYBP and CTNNB1.
CACYBP binds SKP1.
SKP1 binds TBL1X/TBL1XR1.
TBL1X/TBL1XR1 binds APC/APC2/121232399 [APC].
TBL1X/TBL1XR1 ubiquitinates CTNNB1.
APC/APC2/121232399 [APC] binds SKP1.
FBXW11/BTRC ubiquitinates CTNNB1.
FBXW11/BTRC binds SKP1.
SKP1 binds CUL1.
CUL1 binds RBX1.
CTNNBIP1 inhibits CTNNB1.
115340379 [SOX17]/115340856 [SOX17] inhibits TCF7 group.
CTBP1/CTBP2/115334128 [CTBP] inhibits TCF7 group.
TLE1 group (TLE1, TLE4, TLE3, TLE2, 115348816 [GRO]) inhibits TCF7 group.
CTNND2 inhibits TCF7 group.
RHOA acts indirectly on MAPK9/MAPK10/MAPK8.
RHOA dissociates from DAAM2/DAAM1.
RHOA activates ROCK2.
DAAM2/DAAM1 binds DVL1/DVL3.
WNT11/115333836 [WNT11] activates FZD2 group.
FZD2 group binds GPC4, ROR1/ROR2 and RYK.
INVS binds DVL1/DVL3.
WNT5A/WNT5B activates FZD2 group.
FZD2 group acts indirectly on PLCB4/PLCB1/PLCB2.
PLCB4/PLCB1/PLCB2 is linked to CAMK2A group (CAMK2A, CAMK2D, CAMK2G, CAMK2B), PPP3CA group (PPP3CA, PPP3CB, PPP3CC, PPP3R1) and PRKCA/PRKCB via Calcium cation.
PPP3CA group dephosphorylates NFATC1/NFATC2/NFATC3.

[Genes]
WNT1 (115351113): LOW QUALITY PROTEIN: proto-oncogene Wnt-1 [K03209]
WNT2B (115335433): protein Wnt-2b [K00182]
WNT2 (115342257): protein Wnt-2 [K00182]
WNT3A (115339363): protein Wnt-3a [K00312]
WNT3 (115344707): proto-oncogene Wnt-3 [K00312]
WNT4 (115343217): protein Wnt-4 [K00408]
115343886: protein Wnt-4a-like [K00408]
WNT5A (115333352): protein Wnt-5a isoform X1 [K00444]
WNT5B (115352517): protein Wnt-5b [K00444]
WNT6 (115343354): LOW QUALITY PROTEIN: protein Wnt-6 [K00445]
WNT7A (115333382): protein Wnt-7a [K00572]
WNT7B (115352672): protein Wnt-7b isoform X1 [K00572]
WNT8A (115334136): protein Wnt-8a [K00714]
WNT8B (115348071): protein Wnt-8b [K00714]
WNT9A (115339845): protein Wnt-9a [K01064]
WNT9B (115345239): protein Wnt-9b [K01064]
WNT10A (115342861): protein Wnt-10a [K01357]
115333836: protein Wnt-11b-like isoform X1 [K01384]
WNT11 (115353549): protein Wnt-11 isoform X1 [K01384]
WNT16 (115341993): protein Wnt-16 [K01558]
CER1 (115337149): cerberus [K01645]
NOTUM (115341978): palmitoleoyl-protein carboxylesterase NOTUM [K19882; EC 3.1.1.98]
WIF1 (115336329): wnt inhibitory factor 1 [K01691]
SOST (115345233): sclerostin [K16834]
DKK2 (115346309): dickkopf-related protein 2 [K02165]
DKK1 (115348246): dickkopf-related protein 1 [K02165]
SERPINF1 (115347226): pigment epithelium-derived factor [K19614]
SFRP1 (115349833): secreted frizzled-related protein 1 [K02166]
SFRP2 (115339942): secreted frizzled-related protein 2 [K02176]
FRZB (115343130): secreted frizzled-related protein 3 isoform X1 [K25481]
SFRP4 (115339930): secreted frizzled-related protein 4 [K02185]
SFRP5 (115348186): secreted frizzled-related protein 5 [K02222]
RSPO1 (115351649): R-spondin-1 [K19471]
RSPO2 (115340755): R-spondin-2 [K23097]
RSPO3 (115337095): R-spondin-3 [K23098]
RSPO4 (115339189): R-spondin-4 isoform X1 [K23099]
LGR4 (115351915): leucine-rich repeat-containing G-protein coupled receptor 4 [K04309]
LGR5 (115336090): leucine-rich repeat-containing G-protein coupled receptor 5 isoform X1 [K04308]
LGR6 (115335454): leucine-rich repeat-containing G-protein coupled receptor 6 [K08399]
RNF43 (115346728): E3 ubiquitin-protein ligase RNF43 [K15694; EC 2.3.2.27]
ZNRF3 (115346206): E3 ubiquitin-protein ligase ZNRF3 isoform X1 [K16273; EC 2.3.2.27]
FZD1 (115339009): frizzled-1 [K02432]
FZD7 (115343029): frizzled-7 [K02432]
FZD2 (115344209): frizzled-2 [K02235]
FZD3 (115351181): frizzled-3 [K02329]
FZD4 (115353477): frizzled-4 [K02354]
FZD8 (115339834): LOW QUALITY PROTEIN: frizzled-8 [K02375]
FZD5 (115343375): frizzled-5 [K02375]
FZD6 (115340565): frizzled-6 [K02376]
FZD10 (115346534): frizzled-10 [K02842]
FZD9 (115347601): frizzled-9 [K02842]
LRP5 (115351812): low-density lipoprotein receptor-related protein 5 isoform X1 [K03068]
LRP6 (115352573): low-density lipoprotein receptor-related protein 6 [K03068]
BAMBI (115339807): BMP and activin membrane-bound inhibitor homolog [K10162]
APCDD1L (115338775): protein APCDD1-like [K25812]
APCDD1 (115340330): protein APCDD1 isoform X1 [K25812]
CSNK1E (115352661): casein kinase I [K08960; EC 2.7.11.1]
CCDC88C (115352697): protein Daple isoform X1 [K25811]
DVL1 (115342686): segment polarity protein dishevelled homolog DVL-1 isoform X1 [K02353]
DVL3 (115347399): segment polarity protein dishevelled homolog DVL-3 isoform X1 [K02353]
115340833: GSK-3-binding protein-like [K03096]
CSNK2A1 (115339175): casein kinase II subunit alpha [K03097; EC 2.7.11.1]
115340318: LOW QUALITY PROTEIN: casein kinase II subunit alpha-like [K03097; EC 2.7.11.1]
CSNK2A2 (115345901): casein kinase II subunit alpha' isoform X1 [K03097; EC 2.7.11.1]
NKD1 (115346405): protein naked cuticle homolog 1 [K03213]
CXXC4 (121232392): LOW QUALITY PROTEIN: CXXC-type zinc finger protein 4 [K03344]
SENP2 (115347526): sentrin-specific protease 2 isoform X1 [K03345; EC 3.4.22.68]
GSK3B (115344107): glycogen synthase kinase-3 beta isoform X1 [K03083; EC 2.7.11.26]
CTNNB1 (115338857): catenin beta-1 isoform X1 [K02105]
AXIN1 (115335763): axin-1 isoform X1 [K02157]
AXIN2 (115341873): axin-2 isoform X1 [K04385]
APC (115336672): adenomatous polyposis coli protein isoform X1 [K02085]
APC2 (115348841): LOW QUALITY PROTEIN: adenomatous polyposis coli protein 2 [K02085]
121232399: LOW QUALITY PROTEIN: adenomatous polyposis coli protein-like [K02085]
CSNK1A1 (115334035): casein kinase I isoform X1 [K08957; EC 2.7.11.1]
TCF7 (115334089): transcription factor 7 isoform X3 [K02620]
TCF7L1 (115349900): LOW QUALITY PROTEIN: transcription factor 7-like 1 [K04490]
TCF7L2 (115348196): transcription factor 7-like 2 isoform X1 [K04491]
LEF1 (115343254): lymphoid enhancer-binding factor 1 isoform X1 [K04492]
LZTS2 (115348207): LOW QUALITY PROTEIN: leucine zipper putative tumor suppressor 2 [K26471]
CTNNBIP1 (115343403): beta-catenin-interacting protein 1 [K04493]
CBY1 (115352471): protein chibby homolog 1 [K23402]
CHD8 (115338531): LOW QUALITY PROTEIN: chromodomain-helicase-DNA-binding protein 8 [K04494; EC 5.6.2.-]
MCC (115337497): colorectal mutant cancer protein isoform X1 [K26734]
SIRT1 (115347961): NAD-dependent protein deacetylase sirtuin-1 isoform X1 [K11411; EC 2.3.1.286]
115340379: transcription factor SOX-17-like [K04495]
115340856: transcription factor SOX-17-like [K04495]
115334128: C-terminal-binding protein 2 [K04496; EC 1.1.1.428]
CTBP1 (115342188): C-terminal-binding protein 1 isoform X1 [K04496; EC 1.1.1.428]
CTBP2 (115348584): C-terminal-binding protein 2 isoform X1 [K04496; EC 1.1.1.428]
TLE1 (115336409): transducin-like enhancer protein 1 isoform X1 [K04497]
TLE4 (115336902): transducin-like enhancer protein 4 isoform X1 [K04497]
TLE3 (115341371): transducin-like enhancer protein 3 isoform X1 [K04497]
TLE2 (115348815): LOW QUALITY PROTEIN: transducin-like enhancer protein 2 [K04497]
115348816: LOW QUALITY PROTEIN: transducin-like enhancer protein 1 [K04497]
CTNND2 (115352927): catenin delta-2 isoform X1 [K23491]
CREBBP (115335526): CREB-binding protein isoform X3 [K04498; EC 2.3.1.48]
EP300 (115352350): histone acetyltransferase p300 isoform X1 [K04498; EC 2.3.1.48]
RUVBL1 (115333343): ruvB-like 1 [K04499; EC 5.6.2.4]
SMAD4 (115336664): mothers against decapentaplegic homolog 4 isoform X1 [K04501]
115345300: LOW QUALITY PROTEIN: mothers against decapentaplegic homolog 4-like [K04501]
SMAD3 (115341832): mothers against decapentaplegic homolog 3 [K23605]
MAP3K7 (115335051): mitogen-activated protein kinase kinase kinase 7 isoform X1 [K04427; EC 2.7.11.25]
NLK (115346927): serine/threonine-protein kinase NLK isoform X1 [K04468; EC 2.7.11.24]
MYC (115340741): LOW QUALITY PROTEIN: myc proto-oncogene protein [K04377]
JUN (115348746): transcription factor AP-1 [K04448]
CCND1 (115351476): G1/S-specific cyclin-D1 [K04503]
CCND2 (115352414): G1/S-specific cyclin-D2 [K10151]
CCND3 (115335097): G1/S-specific cyclin-D3 isoform X1 [K10152]
CCN4 (115340840): CCN family member 4 isoform X1 [K22471]
PPARD (115334822): peroxisome proliferator-activated receptor delta isoform X1 [K04504]
MMP7 (115353361): matrilysin [K01397; EC 3.4.24.23]
PSEN1 (115352859): presenilin-1 isoform X2 [K04505; EC 3.4.23.-]
PRKACB (115349379): cAMP-dependent protein kinase catalytic subunit beta isoform X1 [K04345; EC 2.7.11.11]
TP53 (115338264): LOW QUALITY PROTEIN: cellular tumor antigen p53 [K04451]
SIAH1 (115346411): E3 ubiquitin-protein ligase SIAH1 isoform X1 [K04506; EC 2.3.2.27]
CACYBP (115349250): calcyclin-binding protein [K04507]
SKP1 (115334091): S-phase kinase-associated protein 1 isoform X1 [K03094]
TBL1X (115334683): F-box-like/WD repeat-containing protein TBL1X isoform X1 [K04508]
TBL1XR1 (115347070): F-box-like/WD repeat-containing protein TBL1XR1 isoform X1 [K04508]
FBXW11 (115334114): F-box/WD repeat-containing protein 11 isoform X1 [K03362]
BTRC (115347994): F-box/WD repeat-containing protein 1A isoform X4 [K03362]
CUL1 (115339346): cullin-1 [K03347]
RBX1 (115352685): E3 ubiquitin-protein ligase RBX1 [K03868; EC 2.3.2.32]
GPC4 (115333707): glypican-4 [K08110]
ROR1 (115349488): inactive tyrosine-protein kinase transmembrane receptor ROR1 isoform X1 [K05122; EC 2.7.10.1]
ROR2 (115337371): tyrosine-protein kinase transmembrane receptor ROR2 [K05123; EC 2.7.10.1]
RYK (115347374): tyrosine-protein kinase RYK [K05128; EC 2.7.10.1]
VANGL1 (115344122): vang-like protein 1 [K04510]
VANGL2 (115345608): vang-like protein 2 [K04510]
PRICKLE1 (115342034): prickle-like protein 1 [K04511]
PRICKLE2 (115353789): prickle-like protein 2 isoform X1 [K04511]
INVS (115340266): inversin isoform X1 [K19626]
DAAM2 (115350081): disheveled-associated activator of morphogenesis 2 isoform X1 [K04512]
DAAM1 (115353773): disheveled-associated activator of morphogenesis 1 isoform X1 [K04512]
RHOA (115353760): transforming protein RhoA [K04513]
ROCK2 (115351142): rho-associated protein kinase 2 isoform X1 [K17388; EC 2.7.11.39]
RAC1 (115335619): ras-related C3 botulinum toxin substrate 1 isoform X2 [K04392]
RAC2 (115352715): ras-related C3 botulinum toxin substrate 2 [K07860]
RAC3 (115340958): ras-related C3 botulinum toxin substrate 3 [K07861]
MAPK9 (115334063): mitogen-activated protein kinase 9 isoform X1 [K04440; EC 2.7.11.24]
MAPK10 (115338798): mitogen-activated protein kinase 10 isoform X1 [K04440; EC 2.7.11.24]
MAPK8 (115347976): mitogen-activated protein kinase 8 isoform X1 [K04440; EC 2.7.11.24]
PLCB4 (115344237): 1-phosphatidylinositol 4,5-bisphosphate phosphodiesterase beta-4 isoform X1 [K05858; EC 3.1.4.11]
PLCB1 (115344678): 1-phosphatidylinositol 4,5-bisphosphate phosphodiesterase beta-1 isoform X1 [K05858; EC 3.1.4.11]
PLCB2 (115351830): 1-phosphatidylinositol 4,5-bisphosphate phosphodiesterase beta-2 isoform X1 [K05858; EC 3.1.4.11]
CAMK2A (115334182): calcium/calmodulin-dependent protein kinase type II subunit alpha isoform X1 [K04515; EC 2.7.11.17]
CAMK2D (115339366): calcium/calmodulin-dependent protein kinase type II subunit delta isoform X2 [K04515; EC 2.7.11.17]
CAMK2G (115348367): calcium/calmodulin-dependent protein kinase type II subunit gamma isoform X1 [K04515; EC 2.7.11.17]
CAMK2B (115349902): calcium/calmodulin-dependent protein kinase type II subunit beta isoform X1 [K04515; EC 2.7.11.17]
PPP3CA (115341327): serine/threonine-protein phosphatase 2B catalytic subunit alpha isoform isoform X1 [K04348; EC 3.1.3.16]
PPP3CB (115347882): serine/threonine-protein phosphatase 2B catalytic subunit beta isoform isoform X1 [K04348; EC 3.1.3.16]
PPP3CC (115350283): serine/threonine-protein phosphatase 2B catalytic subunit gamma isoform isoform X1 [K04348; EC 3.1.3.16]
PPP3R1 (115344484): calcineurin subunit B type 1 isoform X1 [K06268]
PRKCA (115341437): protein kinase C alpha type isoform X1 [K02677; EC 2.7.11.13]
PRKCB (115335844): protein kinase C beta type isoform X1 [K19662; EC 2.7.11.13]
NFATC1 (115353083): nuclear factor of activated T-cells, cytoplasmic 1 isoform X1 [K04446]
NFATC2 (115339726): nuclear factor of activated T-cells, cytoplasmic 2 isoform X1 [K17332]
NFATC3 (115345819): nuclear factor of activated T-cells, cytoplasmic 3 isoform X1 [K17333]
